Linoleic acid metabolism - Struthio camelus australis (South African ostrich)
KEGG pathway scam00591
Organism: Struthio camelus australis (South African ostrich) (Eukaryotes > Animals > Birds > Palaeognathae)
The steps and any description are KEGG's general ones. This genome's genes are matched to them by orthology.
Class: Metabolism > Lipid metabolism

Reactions:
  Phosphatidylcholine => Linoleate. Phosphatidylcholine + H2O <=> 1-Acyl-sn-glycero-3-phosphocholine + Linoleate (R07064, EC 3.1.1.4). Catalysed by secretory phospholipase A2: PLA2G1B (104152253), 104149142, 104149154, PLA2G10 (104149702), PLA2G12A (104138036), 104144265, PLA2G12B (104144430), PLA2G3 (104149017); phospholipase B1, membrane-associated: PLB1 (104144998); cytosolic phospholipase A2: 104150403, 104150404, 104150405, PLA2G4B (104150425), 104150428, 104150429, 104150430, 104150431, 104150432, 104150433, PLA2G4A (104142613); calcium-independent phospholipase A2: PLA2G6 (104137865).
  Linoleate => 9(10)-EpOME. Linoleate + Oxygen + NADPH + H+ <=> 9(10)-EpOME + NADP+ + H2O (R07055, EC 1.14.14.1). Catalysed by cytochrome P450 family 2 subfamily C: 104143382, 104141787; cytochrome P450 family 2 subfamily J: 104153320, 104152907; cytochrome P450 family 3 subfamily A: 104153925.
  Linoleate => 12(13)-EpOME. Linoleate + Oxygen + NADPH + H+ <=> 12(13)-EpOME + NADP+ + H2O (R07056, EC 1.14.14.1). Catalysed by cytochrome P450 family 2 subfamily C: 104143382, 104141787; cytochrome P450 family 2 subfamily J: 104153320, 104152907; cytochrome P450 family 3 subfamily A: 104153925.
